Organism: Vagococcus elongatus. Proteins placed by automatic annotation (unreviewed entries).

Member: glucosamine-1-phosphate N-acetyltransferase (EC 2.3.1.157); UDP-N-acetylglucosamine diphosphorylase (EC 2.7.7.23). Genes: glmU (CBF29_04055, A0A430B164)
  alpha-D-glucosamine 1-phosphate + acetyl-CoA = N-acetyl-alpha-D-glucosamine 1-phosphate + CoA + H(+) [RHEA:13725]
  N-acetyl-alpha-D-glucosamine 1-phosphate + UTP + H(+) = UDP-N-acetyl-alpha-D-glucosamine + diphosphate [RHEA:13509]

Pathway: LPS lipid A biosynthesis (bacterial outer membrane biogenesis) in Vagococcus elongatus.
